Oxalate degradation in Amycolatopsis albispora

Class: Metabolic intermediate degradation. Proteins placed by automatic annotation (unreviewed entries).

Sub-pathway: CO(2) and formate from oxalate
Step 1 of 2: formyl-CoA transferase (EC 2.8.3.16). Genes: frc (A4R43_05800, A0A344L226)
  formyl-CoA + oxalate = oxalyl-CoA + formate [RHEA:16545]
